UDP-N-acetyl-alpha-D-glucosamine biosynthesis in Candidatus Endolissoclinum faulkneri L5

Class: Nucleotide-sugar biosynthesis. Proteins placed by automatic annotation (unreviewed entries).

Sub-pathway: UDP-N-acetyl-alpha-D-glucosamine from N-acetyl-alpha-D-glucosamine 1-phosphate
Step 1 of 1: UDP-N-acetylglucosamine diphosphorylase (EC 2.7.7.23); glucosamine-1-phosphate N-acetyltransferase (EC 2.3.1.157). Genes: glmU (P856_87, V9TUG3)
  N-acetyl-alpha-D-glucosamine 1-phosphate + UTP + H(+) = UDP-N-acetyl-alpha-D-glucosamine + diphosphate [RHEA:13509]
  alpha-D-glucosamine 1-phosphate + acetyl-CoA = N-acetyl-alpha-D-glucosamine 1-phosphate + CoA + H(+) [RHEA:13725]
